Organism: Arabidopsis thaliana
Source: MapMan bin assignment (PLAZA 5.0)

Zinc metalloprotease (1):
AT3G27110

Zinc metalloprotease (1):
ATSTE24

Zinc metalloprotease (1):
AT5G51740

MapMan bin: Protein homeostasis > proteolysis > metallopeptidase activities > M48 families
Identifier: 19.4.5.5
Parent bin: Protein homeostasis > proteolysis > metallopeptidase activities
Child terms with annotated genes: Protein homeostasis > proteolysis > metallopeptidase activities > M48 families > zinc metalloprotease (PGM48) (1); Protein homeostasis > proteolysis > metallopeptidase activities > M48 families > zinc metalloprotease (STE24) (1); Protein homeostasis > proteolysis > metallopeptidase activities > M48 families > zinc metalloprotease (OMA1) (1)
